Organism: Spirodela polyrhiza
Source: MapMan bin assignment (MapMan store resource 545)

Genes assigned to this bin (3):
- spipo17g0021200
- spipo10g0015600
- spipo17g0014400

MapMan bin: Vesicle trafficking > multi-pathway trafficking regulation > target membrane fusion > SNARE membrane fusion complexes > Qb-type SNARE components > GOS-group component
Identifier: 22.5.3.1.2.3
Parent bin: Vesicle trafficking > multi-pathway trafficking regulation > target membrane fusion > SNARE membrane fusion complexes > Qb-type SNARE components
